A KEGG organism pathway
Organism: Streptomyces kanamyceticus (Prokaryotes > Bacteria > Actinomycetota > Streptomyces)
Derived from the reference map by orthology, which does not show that the pathway is active here.

## Genes
  CP970_13910: Ku protein [K10979]
  CP970_13915: ATP-dependent DNA ligase [K01971; EC 6.5.1.1]

The pathway described above: Non-homologous end-joining - Streptomyces kanamyceticus
KEGG pathway ska03450
Class: Genetic Information Processing > Replication and repair
